Acarbose and validamycin biosynthesis - Enterocloster clostridioformis
KEGG pathway eclf00525
Organism: Enterocloster clostridioformis (Prokaryotes > Bacteria > Clostridia > Enterocloster)
Genes are placed on KEGG's reference pathway by orthology. The organism may not use every step.
Only part of this genome's gene assignments is listed here.
Class: Metabolism > Biosynthesis of other secondary metabolites

Reactions:
* D-Glucose 1-phosphate => dTDP-glucose. dTTP + D-Glucose 1-phosphate <=> Diphosphate + dTDP-glucose (R02328, EC 2.7.7.24). Catalysed by glucose-1-phosphate thymidylyltransferase: rfbA (QMP25_26005).
* dTDP-glucose => dTDP-4-oxo-6-deoxy-D-glucose. dTDP-glucose <=> dTDP-4-oxo-6-deoxy-D-glucose + H2O (R06513, EC 4.2.1.46). Catalysed by dTDP-glucose 4,6-dehydratase: rfbB (QMP25_26000).
